UMP biosynthesis via de novo pathway in Microbulbifer agarilyticus

Class: Pyrimidine metabolism. Proteins placed by automatic annotation (unreviewed entries).

Sub-pathway: (S)-dihydroorotate from bicarbonate
Step 1 of 3: carbamoyl-phosphate synthase (glutamine-hydrolyzing) (EC 6.3.5.5); glutaminase (EC 3.5.1.2). Genes: carA (Mag101_03630, A0A1Q2M2A1)
  hydrogencarbonate + L-glutamine + 2 ATP + H2O = carbamoyl phosphate + L-glutamate + 2 ADP + phosphate + 2 H(+) [RHEA:18633]
  L-glutamine + H2O = L-glutamate + NH4(+) [RHEA:15889]
Step 2 of 3: aspartate carbamoyltransferase (EC 2.1.3.2). Genes: Mag101_04405 (A0A1Q2M2L6)
  carbamoyl phosphate + L-aspartate = N-carbamoyl-L-aspartate + phosphate + H(+) [RHEA:20013]
Step 3 of 3: dihydroorotase (EC 3.5.2.3). Genes: pyrC (Mag101_12080, A0A1Q2M6J0)
  (S)-dihydroorotate + H2O = N-carbamoyl-L-aspartate + H(+) [RHEA:24296]

Sub-pathway: orotate from (S)-dihydroorotate (quinone route)
Step 1 of 1: dihydroorotate dehydrogenase (quinone) (EC 1.3.5.2). Genes: pyrD (Mag101_07645, A0A1Q2M4E1)
  (S)-dihydroorotate + a quinone = orotate + a quinol [RHEA:30187]

Sub-pathway: UMP from orotate
Step 1 of 2: orotate phosphoribosyltransferase (EC 2.4.2.10). Genes: pyrE (Mag101_17240, A0A1Q2M949)
  orotidine 5'-phosphate + diphosphate = orotate + 5-phospho-alpha-D-ribose 1-diphosphate [RHEA:10380]
Step 2 of 2: orotidine-5'-phosphate decarboxylase (EC 4.1.1.23). Genes: pyrF (Mag101_10120, A0A1Q2M5K6)
  orotidine 5'-phosphate + H(+) = UMP + CO2 [RHEA:11596]
